MapMan bin: Photosynthesis > photophosphorylation > photosystem II > photosynthetic acclimation > non-photochemical quenching (NPQ) > qE/qZ-type quenching > xanthophyll cycle
Species: Beta vulgaris subsp. vulgaris
Database: MapMan bin assignment (MapMan store resource 534)
Identifier: 1.1.1.5.3.1.2
Parent bin: Photosynthesis > photophosphorylation > photosystem II > photosynthetic acclimation > non-photochemical quenching (NPQ) > qE/qZ-type quenching
Child terms with annotated genes: Photosynthesis > photophosphorylation > photosystem II > photosynthetic acclimation > non-photochemical quenching (NPQ) > qE/qZ-type quenching > xanthophyll cycle > violaxanthin de-epoxidase (VDE) (1); Photosynthesis > photophosphorylation > photosystem II > photosynthetic acclimation > non-photochemical quenching (NPQ) > qE/qZ-type quenching > xanthophyll cycle > zeaxanthin epoxidase (ZEP) (1)

Photosynthesis > photophosphorylation > photosystem II > photosynthetic acclimation > non-photochemical quenching (NPQ) > qE/qZ-type quenching > xanthophyll cycle > violaxanthin de-epoxidase (VDE) (1):
bv4_076960_rneg

Photosynthesis > photophosphorylation > photosystem II > photosynthetic acclimation > non-photochemical quenching (NPQ) > qE/qZ-type quenching > xanthophyll cycle > zeaxanthin epoxidase (ZEP) (1):
bv_003210_fkxn
